One subsystem of EMBL GEMs Isobaculum melis DSM 13760, a genome-scale metabolic model of Isobaculum melis DSM 13760: 5 reactions and 3 genes.
The model file names no subsystems; reactions are grouped by the subsystem or pathway that their identifiers have in BiGG, VMH, KEGG or MetaCyc, so a group may be only a fragment of its pathway.

reaction | equation | compartment | EC | gene rule | PMID
L-alanine dehydrogenase | L-Alanine + H2O + NAD+ => H+ + NADH + Ammonium + Pyruvate | cytosol | 1.4.1.1 | WP_092649427.1 or WP_092652761.1 | -
Carboxyspermidine dehydrogenase | L-Aspartate 4-semialdehyde + H+ + NADPH + Putrescine => H2O + NADP+ + Carboxyspermidine | cytosol | 1.5.1.43 | - | -
Carboxynorspermidine decarboxylase | H+ + Carboxyspermidine => CO2 + Spermidine | cytosol | 4.1.1.96 | - | -
Pyridoxal-5-phosphate synthase | Glyceraldehyde 3-phosphate + L-Glutamine + Alpha-D-Ribose 5-phosphate => L-Glutamate + H+ + 3 H2O + Phosphate + Pyridoxal 5'-phosphate | cytosol | - | - | -
Ornithine transacetylase | N2-Acetyl-L-ornithine + L-Glutamate <=> N-Acetyl-L-glutamate + Ornithine | cytosol | 2.3.1.35 | WP_092649363.1 | -

Genes: WP_092649427.1, WP_092652761.1, WP_092649363.1

Subsystem: Amino Acid Metabolism